One subsystem of EMBL GEMs Borrelia mayonii MN14 1420, a genome-scale metabolic model of Borrelia mayonii MN14 1420: 17 reactions and 11 genes.
The model file names no subsystems; reactions are grouped by the subsystem or pathway that their identifiers have in BiGG, VMH, KEGG or MetaCyc, so a group may be only a fragment of its pathway.

1. Alcohol dehydrogenase (ethanol, NADP), EC 1.1.1.1, 1.1.1.184, 1.1.1.2
   Ethanol + NADP+ <-> Acetaldehyde + H+ + NADPH  (cytosol)

2. Enolase, EC 4.2.1.11
   D-Glycerate 2-phosphate <-> H2O + Phosphoenolpyruvate  (cytosol)
   Genes: WP_075552032.1

3. Pyruvate kinase, EC 2.7.1.40
   ADP + H+ + Phosphoenolpyruvate -> ATP + Pyruvate  (cytosol)
   Genes: WP_075552043.1

4. L-lactate dehydrogenase, EC 1.1.1.27
   L-Lactate + NAD+ <-> H+ + NADH + Pyruvate  (cytosol)
   Genes: WP_075551814.1

5. Glucose 6 phosphate isomerase, EC 5.3.1.9
   Beta D glucose 6 phosphate <-> D-Fructose 6-phosphate  (cytosol)
   Genes: WP_075552376.1

6. Phosphofructokinase (ppi-dependent, EC 2.7.1.90
   D-Fructose 6-phosphate + Diphosphate -> D-Fructose 1,6-bisphosphate + H+ + Phosphate  (cytosol)
   Genes: WP_075551755.1

7. Fructose-bisphosphate aldolase, EC 4.1.2.13
   D-Fructose 1,6-bisphosphate <-> Dihydroxyacetone phosphate + Glyceraldehyde 3-phosphate  (cytosol)
   Genes: WP_075552124.1

8. Triose-phosphate isomerase, EC 5.3.1.1
   Dihydroxyacetone phosphate <-> Glyceraldehyde 3-phosphate  (cytosol)
   Genes: WP_075551785.1 or WP_075551786.1

9. Glyceraldehyde-3-phosphate dehydrogenase, EC 1.2.1.59
   Glyceraldehyde 3-phosphate + NAD+ + Phosphate <-> 3-Phospho-D-glyceroyl phosphate + H+ + NADH  (cytosol)
   Genes: WP_075552481.1

10. Glyceraldehyde-3-phosphate dehydrogenase (NAD(P)+) (phosphorylating), EC 1.2.1.59
   3-Phospho-D-glyceroyl phosphate + H+ + NADPH -> Glyceraldehyde 3-phosphate + NADP+ + Phosphate  (cytosol)
   Genes: WP_075552481.1

11. Phosphoglycerate kinase, EC 2.7.2.3
   3-Phospho-D-glycerate + ATP <-> 3-Phospho-D-glyceroyl phosphate + ADP  (cytosol)
   Genes: WP_075551786.1

12. Glucose-6-phosphate isomerase, EC 5.3.1.9
   D-Glucose 6-phosphate <-> D-Fructose 6-phosphate  (cytosol)
   Genes: WP_075552376.1

13. Hexokinase (D-glucose:ATP), EC 2.7.1.2
   ATP + D-Glucose -> ADP + D-Glucose 6-phosphate + H+  (cytosol)

14. Phosphoglycerate mutase, EC 5.4.2.12
   D-Glycerate 2-phosphate <-> 3-Phospho-D-glycerate  (cytosol)
   Genes: WP_075552314.1

15. Glycogen phosphorylase
   Glycogen + Phosphate -> D-Glucose 1-phosphate  (cytosol)

16. Glucose-1-phosphate adenylyltransferase, EC 2.7.7.27
   ATP + D-Glucose 1-phosphate + H+ -> ADPglucose + Diphosphate  (cytosol)
   Genes: WP_075552489.1

17. Glycogen synthase (ADPGlc), EC 2.4.1.21
   ADPglucose -> ADP + Glycogen + H+  (cytosol)

Genes: WP_075552032.1, WP_075552124.1, WP_075552376.1, WP_075552481.1, WP_075552489.1, WP_075551814.1, WP_075551755.1, WP_075551786.1, WP_075552314.1, WP_075552043.1, WP_075551785.1

Subsystem: Glycolysis / Gluconeogenesis